Hydrogen sulfide biosynthesis in Trinickia soli

Class: Sulfur metabolism. Proteins placed by automatic annotation (unreviewed entries).

Sub-pathway: sulfite from sulfate
Step 2 of 3: adenylyl-sulfate kinase (EC 2.7.1.25). Genes: cysC (C0Z19_25540, A0A2N7VHF1), cysC (C0Z19_22365, A0A2N7VPD2)
  adenosine 5'-phosphosulfate + ATP = 3'-phosphoadenylyl sulfate + ADP + H(+) [RHEA:24152]
